Valine, leucine and isoleucine degradation - Pituophis catenifer annectens (San Diego gophersnake)
KEGG pathway pcae00280
Organism: Pituophis catenifer annectens (San Diego gophersnake) (Eukaryotes > Animals > Reptiles > Squamata)
Genes are placed on KEGG's reference pathway by orthology. The organism may not use every step.
Class: Metabolism > Amino acid metabolism

[Leucine degradation, leucine => acetoacetate + acetyl-CoA (module M00036, complete in this genome)]
1) L-Leucine <=> 4-Methyl-2-oxopentanoate. L-Leucine + 2-Oxoglutarate <=> 4-Methyl-2-oxopentanoate + L-Glutamate (R01090, EC 2.6.1.42). Catalysed by branched-chain amino acid aminotransferase: BCAT1 (139319075).
2) 4-Methyl-2-oxopentanoate + Enzyme N6-(lipoyl)lysine => [Dihydrolipoyllysine-residue (2-methylpropanoyl)transferase] S-(3-methylbutanoyl)dihydrolipoyllysine. 4-Methyl-2-oxopentanoate + Thiamin diphosphate <=> 3-Methyl-1-hydroxybutyl-ThPP + CO2 (R07601, EC 1.2.4.4). Catalysed by 2-oxoisovalerate dehydrogenase E1 component subunit alpha: BCKDHA (139320923); 2-oxoisovalerate dehydrogenase E1 component subunit beta: BCKDHB (139308918). Then: 3-Methyl-1-hydroxybutyl-ThPP + Enzyme N6-(lipoyl)lysine <=> [Dihydrolipoyllysine-residue (2-methylpropanoyl)transferase] S-(3-methylbutanoyl)dihydrolipoyllysine + Thiamin diphosphate (R07602, EC 1.2.4.4). Catalysed by 2-oxoisovalerate dehydrogenase E1 component subunit alpha: BCKDHA; 2-oxoisovalerate dehydrogenase E1 component subunit beta: BCKDHB.
3) [Dihydrolipoyllysine-residue (2-methylpropanoyl)transferase] S-(3-methylbutanoyl)dihydrolipoyllysine => 3-Methylbutanoyl-CoA + Enzyme N6-(dihydrolipoyl)lysine. 3-Methylbutanoyl-CoA + Enzyme N6-(dihydrolipoyl)lysine <=> CoA + [Dihydrolipoyllysine-residue (2-methylpropanoyl)transferase] S-(3-methylbutanoyl)dihydrolipoyllysine (R04097, EC 2.3.1.168). Catalysed by 2-oxoisovalerate dehydrogenase E2 component (dihydrolipoyl transacylase): DBT (139313876).
4) Enzyme N6-(dihydrolipoyl)lysine => Enzyme N6-(lipoyl)lysine. Enzyme N6-(dihydrolipoyl)lysine + NAD+ <=> Enzyme N6-(lipoyl)lysine + NADH + H+ (R07618, EC 1.8.1.4). Catalysed by dihydrolipoyl dehydrogenase: DLD (139319124).
5) From the product of step 3: 3-Methylbutanoyl-CoA => 3-Methylcrotonyl-CoA. 3-Methylbutanoyl-CoA + FAD <=> 3-Methylcrotonyl-CoA + FADH2 (R04095, EC 1.3.8.7). Catalysed by acyl-CoA dehydrogenase: ACADM (139315181).
6) 3-Methylcrotonyl-CoA => 3-Methylglutaconyl-CoA. ATP + 3-Methylcrotonyl-CoA + HCO3- <=> ADP + Orthophosphate + 3-Methylglutaconyl-CoA (R04138, EC 6.4.1.4). Catalysed by 3-methylcrotonyl-CoA carboxylase alpha subunit: MCCC1 (139318301); 3-methylcrotonyl-CoA carboxylase beta subunit: MCCC2 (139311383), 139313971.
7) 3-Methylglutaconyl-CoA <=> (S)-3-Hydroxy-3-methylglutaryl-CoA. (S)-3-Hydroxy-3-methylglutaryl-CoA <=> 3-Methylglutaconyl-CoA + H2O (R02085, EC 4.2.1.18). Catalysed by methylglutaconyl-CoA hydratase: AUH (139313223).
8) (S)-3-Hydroxy-3-methylglutaryl-CoA => Acetoacetate. (S)-3-Hydroxy-3-methylglutaryl-CoA <=> Acetyl-CoA + Acetoacetate (R01360, EC 4.1.3.4). Catalysed by hydroxymethylglutaryl-CoA lyase: HMGCL (139320963), HMGCLL1 (139324987).

[Propanoyl-CoA metabolism, propanoyl-CoA => succinyl-CoA (module M00741, complete in this genome)]
1) Propanoyl-CoA => (S)-Methylmalonyl-CoA. ATP + Propanoyl-CoA + HCO3- <=> ADP + Orthophosphate + (S)-Methylmalonyl-CoA (R01859, EC 6.4.1.3). Catalysed by propionyl-CoA carboxylase alpha subunit: PCCA (139316293); propionyl-CoA carboxylase beta subunit: PCCB (139318048).
2) (S)-Methylmalonyl-CoA <=> (R)-Methylmalonyl-CoA. (R)-Methylmalonyl-CoA <=> (S)-Methylmalonyl-CoA (R02765, EC 5.1.99.1). Catalysed by methylmalonyl-CoA/ethylmalonyl-CoA epimerase: MCEE (139324002).
3) (R)-Methylmalonyl-CoA <=> Succinyl-CoA (R00833, EC 5.4.99.2). Catalysed by methylmalonyl-CoA mutase: MMUT (139309048).

[Further reactions]
* 3-Methyl-2-oxobutanoic acid + Thiamin diphosphate => 2-Methyl-1-hydroxypropyl-ThPP. 3-Methyl-2-oxobutanoic acid + Thiamin diphosphate <=> 2-Methyl-1-hydroxypropyl-ThPP + CO2 (R07599, EC 1.2.4.4). Catalysed by 2-oxoisovalerate dehydrogenase E1 component subunit alpha: BCKDHA; 2-oxoisovalerate dehydrogenase E1 component subunit beta: BCKDHB.
* 2-Methyl-1-hydroxypropyl-ThPP + Enzyme N6-(lipoyl)lysine <=> [Dihydrolipoyllysine-residue (2-methylpropanoyl)transferase] S-(2-methylpropanoyl)dihydrolipoyllysine + Thiamin diphosphate (R07600, EC 1.2.4.4). Catalysed by 2-oxoisovalerate dehydrogenase E1 component subunit alpha: BCKDHA; 2-oxoisovalerate dehydrogenase E1 component subunit beta: BCKDHB.
* (S)-3-Methyl-2-oxopentanoic acid + Thiamin diphosphate => 2-Methyl-1-hydroxybutyl-ThPP. (S)-3-Methyl-2-oxopentanoic acid + Thiamin diphosphate <=> 2-Methyl-1-hydroxybutyl-ThPP + CO2 (R07603, EC 1.2.4.4). Catalysed by 2-oxoisovalerate dehydrogenase E1 component subunit alpha: BCKDHA; 2-oxoisovalerate dehydrogenase E1 component subunit beta: BCKDHB.
* Enzyme N6-(lipoyl)lysine + 2-Methyl-1-hydroxybutyl-ThPP => [Dihydrolipoyllysine-residue (2-methylpropanoyl)transferase] S-(2-methylbutanoyl)dihydrolipoyllysine + Thiamin diphosphate. 2-Methyl-1-hydroxybutyl-ThPP + Enzyme N6-(lipoyl)lysine <=> [Dihydrolipoyllysine-residue (2-methylpropanoyl)transferase] S-(2-methylbutanoyl)dihydrolipoyllysine + Thiamin diphosphate (R07604, EC 1.2.4.4). Catalysed by 2-oxoisovalerate dehydrogenase E1 component subunit alpha: BCKDHA; 2-oxoisovalerate dehydrogenase E1 component subunit beta: BCKDHB.
* [Dihydrolipoyllysine-residue (2-methylpropanoyl)transferase] S-(2-methylbutanoyl)dihydrolipoyllysine => (S)-2-Methylbutanoyl-CoA + Enzyme N6-(dihydrolipoyl)lysine. (S)-2-Methylbutanoyl-CoA + Enzyme N6-(dihydrolipoyl)lysine <=> CoA + [Dihydrolipoyllysine-residue (2-methylpropanoyl)transferase] S-(2-methylbutanoyl)dihydrolipoyllysine (R03174, EC 2.3.1.168). Catalysed by 2-oxoisovalerate dehydrogenase E2 component (dihydrolipoyl transacylase): DBT.
* (S)-2-Methylbutanoyl-CoA => 2-Methylbut-2-enoyl-CoA. (S)-2-Methylbutanoyl-CoA + Acceptor <=> 2-Methylbut-2-enoyl-CoA + Reduced acceptor (R03172, EC 1.3.8.1, 1.3.8.5, 1.3.8.7). Catalysed by butyryl-CoA dehydrogenase: ACADS (139321779); acyl-CoA dehydrogenase: ACADM; short-chain 2-methylacyl-CoA dehydrogenase: ACADSB (139318285).
* 2-Methylbut-2-enoyl-CoA => (2S,3S)-3-Hydroxy-2-methylbutanoyl-CoA. (2S,3S)-3-Hydroxy-2-methylbutanoyl-CoA <=> 2-Methylbut-2-enoyl-CoA + H2O (R04204, EC 4.2.1.17). Catalysed by enoyl-CoA hydratase: ECHS1 (139312517); enoyl-CoA hydratase / 3-hydroxyacyl-CoA dehydrogenase / 3,2-trans-enoyl-CoA isomerase: EHHADH (139318493); enoyl-CoA hydratase / long-chain 3-hydroxyacyl-CoA dehydrogenase: HADHA (139308575).
* (2S,3S)-3-Hydroxy-2-methylbutanoyl-CoA <=> 2-Methylacetoacetyl-CoA. (2S,3S)-3-Hydroxy-2-methylbutanoyl-CoA + NAD+ <=> 2-Methylacetoacetyl-CoA + NADH + H+ (R04203, EC 1.1.1.178, 1.1.1.35). Catalysed by 3-hydroxyacyl-CoA dehydrogenase: HADH (139320460); enoyl-CoA hydratase / 3-hydroxyacyl-CoA dehydrogenase / 3,2-trans-enoyl-CoA isomerase: EHHADH; 3-hydroxyacyl-CoA dehydrogenase / 3-hydroxy-2-methylbutyryl-CoA dehydrogenase: HSD17B10 (139310925).
* 2-Methylacetoacetyl-CoA => Propanoyl-CoA + Acetyl-CoA. Propanoyl-CoA + Acetyl-CoA <=> CoA + 2-Methylacetoacetyl-CoA (R00927, EC 2.3.1.16). Catalysed by acetyl-CoA acyltransferase 2: ACAA2 (139311538); acetyl-CoA acyltransferase: HADHB (139308576).
* Acetyl-CoA <=> Acetoacetyl-CoA. 2 Acetyl-CoA <=> CoA + Acetoacetyl-CoA (R00238, EC 2.3.1.16, 2.3.1.9). Catalysed by acetyl-CoA C-acetyltransferase: ACAT2 (139308781), 139308782, ACAT1 (139316254); acetyl-CoA acyltransferase 2: ACAA2; acetyl-CoA acyltransferase: HADHB.
* Acetyl-CoA + Acetoacetyl-CoA => (S)-3-Hydroxy-3-methylglutaryl-CoA. (S)-3-Hydroxy-3-methylglutaryl-CoA + CoA <=> Acetyl-CoA + H2O + Acetoacetyl-CoA (R01978, EC 2.3.3.10). Catalysed by hydroxymethylglutaryl-CoA synthase: HMGCS1 (139313328), HMGCS2 (139314901).
* [Dihydrolipoyllysine-residue (2-methylpropanoyl)transferase] S-(2-methylpropanoyl)dihydrolipoyllysine => 2-Methylpropanoyl-CoA + Enzyme N6-(dihydrolipoyl)lysine. 2-Methylpropanoyl-CoA + Enzyme N6-(dihydrolipoyl)lysine <=> CoA + [Dihydrolipoyllysine-residue (2-methylpropanoyl)transferase] S-(2-methylpropanoyl)dihydrolipoyllysine (R02662, EC 2.3.1.168). Catalysed by 2-oxoisovalerate dehydrogenase E2 component (dihydrolipoyl transacylase): DBT.
* 2-Methylpropanoyl-CoA => 2-Methylprop-2-enoyl-CoA. 2-Methylpropanoyl-CoA + Acceptor <=> 2-Methylprop-2-enoyl-CoA + Reduced acceptor (R02661, EC 1.3.8.1, 1.3.8.5, 1.3.8.7, 1.3.99.-). Catalysed by butyryl-CoA dehydrogenase: ACADS; acyl-CoA dehydrogenase: ACADM; short-chain 2-methylacyl-CoA dehydrogenase: ACADSB; isobutyryl-CoA dehydrogenase: ACAD8 (139323089).
* 2-Methylprop-2-enoyl-CoA => (S)-3-Hydroxyisobutyryl-CoA. 2-Methylprop-2-enoyl-CoA + H2O <=> (S)-3-Hydroxyisobutyryl-CoA (R04224, EC 4.2.1.17). Catalysed by enoyl-CoA hydratase: ECHS1; enoyl-CoA hydratase / 3-hydroxyacyl-CoA dehydrogenase / 3,2-trans-enoyl-CoA isomerase: EHHADH; enoyl-CoA hydratase / long-chain 3-hydroxyacyl-CoA dehydrogenase: HADHA.
* (S)-3-Hydroxyisobutyryl-CoA => (S)-3-Hydroxyisobutyrate. (S)-3-Hydroxyisobutyryl-CoA + H2O <=> CoA + (S)-3-Hydroxyisobutyrate (R05064, EC 3.1.2.4). Catalysed by 3-hydroxyisobutyryl-CoA hydrolase: HIBCH (139327137).
* (S)-Methylmalonate semialdehyde => Methylmalonate. (S)-Methylmalonate semialdehyde + NAD+ + H2O <=> Methylmalonate + NADH + H+ (R03869, EC 1.2.1.3). Catalysed by aldehyde dehydrogenase (NAD+): 139308456, ALDH2 (139321609); aldehyde dehydrogenase family 9 member A1: 139314897; aldehyde dehydrogenase family 7 member A1: ALDH7A1 (139311289).
* (S)-Methylmalonate semialdehyde => Methylmalonate. Methylmalonate + Hydrogen peroxide <=> (S)-Methylmalonate semialdehyde + Oxygen + H2O (R03871, EC 1.2.3.1). Catalysed by aldehyde oxidase: AOX1 (139309120).
* 3-Methylcrotonyl-CoA <=> 3-Hydroxyisovaleryl-CoA. 3-Hydroxyisovaleryl-CoA <=> 3-Methylcrotonyl-CoA + H2O (R04137, EC 4.2.1.17). Catalysed by enoyl-CoA hydratase: ECHS1; enoyl-CoA hydratase / 3-hydroxyacyl-CoA dehydrogenase / 3,2-trans-enoyl-CoA isomerase: EHHADH; enoyl-CoA hydratase / long-chain 3-hydroxyacyl-CoA dehydrogenase: HADHA.
* Acetoacetate <=> Acetoacetyl-CoA. Succinyl-CoA + Acetoacetate <=> Succinate + Acetoacetyl-CoA (R00410, EC 2.8.3.5). Catalysed by 3-oxoacid CoA-transferase: OXCT1 (139313331).
* Acetoacetate => Acetoacetyl-CoA. ATP + Acetoacetate + CoA <=> AMP + Diphosphate + Acetoacetyl-CoA (R01357, EC 6.2.1.16). Catalysed by acetoacetyl-CoA synthetase: AACS (139322493).
* L-Valine <=> 3-Methyl-2-oxobutanoic acid. L-Valine + 2-Oxoglutarate <=> 3-Methyl-2-oxobutanoic acid + L-Glutamate (R01214, EC 2.6.1.42). Catalysed by branched-chain amino acid aminotransferase: BCAT1.
* (R)-3-Amino-2-methylpropanoate <=> 2-Methyl-3-oxopropanoate. (R)-3-Amino-2-methylpropanoate + Pyruvate <=> 2-Methyl-3-oxopropanoate + L-Alanine (R02050, EC 2.6.1.40). Catalysed by alanine-glyoxylate transaminase / (R)-3-amino-2-methylpropionate-pyruvate transaminase: AGXT2 (139311501).
* 2-Methyl-3-oxopropanoate => Propanoyl-CoA. 2-Methyl-3-oxopropanoate + CoA + NAD+ <=> Propanoyl-CoA + CO2 + NADH + H+ (R00922, EC 1.2.1.27). Catalysed by malonate-semialdehyde dehydrogenase (acetylating) / methylmalonate-semialdehyde dehydrogenase: ALDH6A1 (139314819).
* L-Isoleucine => (S)-3-Methyl-2-oxopentanoic acid. L-Isoleucine + H2O + Oxygen <=> (S)-3-Methyl-2-oxopentanoic acid + Ammonia + Hydrogen peroxide (R02197, EC 1.4.3.2). Catalysed by L-amino-acid oxidase: 139310168, 139312161.
* L-Isoleucine <=> (S)-3-Methyl-2-oxopentanoic acid. L-Isoleucine + 2-Oxoglutarate <=> (S)-3-Methyl-2-oxopentanoic acid + L-Glutamate (R02199, EC 2.6.1.42). Catalysed by branched-chain amino acid aminotransferase: BCAT1.
* L-3-Aminoisobutanoate <=> (S)-Methylmalonate semialdehyde. L-3-Aminoisobutanoate + 2-Oxoglutarate <=> (S)-Methylmalonate semialdehyde + L-Glutamate (R04188, EC 2.6.1.22). Catalysed by 4-aminobutyrate aminotransferase / (S)-3-amino-2-methylpropionate transaminase: ABAT (139325112).

[Modules complete in this genome]
* Leucine degradation, leucine => acetoacetate + acetyl-CoA (M00036)
* Propanoyl-CoA metabolism, propanoyl-CoA => succinyl-CoA (M00741)
